Glycolate biosynthesis in Rhodovulum kholense

Class: Organic acid metabolism. Proteins placed by automatic annotation (unreviewed entries).

Sub-pathway: glycolate from 2-phosphoglycolate
Step 1 of 1: phosphoglycolate phosphatase (EC 3.1.3.18). Genes: C8N38_11066 (A0A8E2VI38)
  2-phosphoglycolate + H2O = glycolate + phosphate [RHEA:14369]
